One subsystem of 2730922.3 (emmamglass/ProbioticsAndWomensHealth), a genome-scale metabolic model of Acinetobacter geminorum: 13 reactions and 26 genes.
The model file names no subsystems; reactions are grouped by the subsystem or pathway that their identifiers have in BiGG, VMH, KEGG or MetaCyc, so a group may be only a fragment of its pathway.
Identifiers like sauo:BV401_39280 are KEGG genes, often of other species, which seem to stand in for this genome's matching genes.

reaction | equation | compartment | EC | gene rule | PMID
CAT | 2 H2O2 -> 2 H2O + O2 | cytosol | 1.11.1.21, 1.11.1.6 | sauo:BV401_39280 or acw:A0J50_11220 or acc:BDGL_000766 | -
Formyltetrahydrofolate Hydrolase | H2O + 10-Formyltetrahydrofolate <-> Formate + H+ + Tetrahydrofolate | cytosol | 3.5.1.10 | acc:BDGL_003363 | -
Nad+ Oxidoreductase | NAD + Formate -> NADH + CO2 | cytosol | 1.17.1.9, 1.2.1.2 | atu:Atu1548 or meu:ACJ67_12650 or msm:MSMEG_3521 | -
Aminomethyltransferase | NAD + Glycine + Tetrahydrofolate <-> NADH + CO2 + NH3 + 5-10-Methylenetetrahydrofolate | cytosol | 1.4.4.2, 1.8.1.4, 2.1.2.10 | chrz:CO230_06695 or acc:BDGL_001064 or acc:BDGL_002147 or abk:LX00_07835 or acw:A0J50_02540 or pcay:FRD00_13045 | -
Phosphoglycolate Phosphatase, Glyoxysomal | 2-Phosphoglycolate + H2O -> Glycolate + Phosphate | cytosol | 3.1.3.18 | acw:A0J50_00365 or acc:BDGL_003183 or acc:BDGL_003313 or ahl:AHTJS_15130 or acc:BDGL_000092 | -
(S)-2-Hydroxy-Acid Oxidase | O2 + Glycolate -> H2O2 + Glyoxalate | cytosol | 1.1.3.15 | tep:TepRe1_2358 | -
2-Keto-4-Hydroxyglutaric Aldolase | 4-Hydroxy-2-oxoglutarate <-> Pyruvate + Glyoxalate | cytosol | 4.1.3.16, 4.1.3.42 | acc:BDGL_003398 or sti:Sthe_0488 | -
Glyoxylate Reductase (Nadp+) | NADP + Glycolate <-> NADPH + Glyoxalate + H+ | cytosol | 1.1.1.26, 1.1.1.79 | acw:A0J50_05805 | -
ICL | D-threo-Isocitric acid <-> Succinate + Glyoxalate | cytosol | 4.1.3.1 | acc:BDGL_000289 | -
Hydroxypyruvate Aldose-Ketose-Isomerase | Hydroxypyruvate <-> Tartronate semialdehyde | cytosol | 5.3.1.22 | acc:BDGL_003479 | -
(3R)-3-Hydroxybutanoyl-CoA hydro-lyase | (R)-3-Hydroxybutanoyl-CoA <-> H2O + Crotonyl-CoA | cytosol | 4.2.1.55 | beo:BEH_17055 | -
tartrate dehydrogenase | Tartrate + NAD <-> Oxaloglycolate + NADH + H+ | cytosol | 1.1.1.93 | aby:ABAYE2964 | -
meso-Tartaric acid:NAD+ oxidoreductase | meso-Tartrate + NAD <-> NADH + H+ + Oxaloglycolate | cytosol | 1.1.1.93 | aby:ABAYE2964 | -

Subsystem: Glyoxylate and dicarboxylate metabolism